One subsystem of Path2Models BMID000000142009, a genome-scale metabolic model of Aeropyrum pernix (strain ATCC 700893 / DSM 11879 / JCM 9820 / NBRC 100138 / K1): 25 reactions and 32 genes.
The model assigns no subsystems; reactions are grouped by the KEGG pathway of their KEGG reaction, so a group may be only a fragment of its pathway. Arrows are two-way because the pipeline did not curate directions.

1. oxalosuccinate carboxy-lyase (2-oxoglutarate-forming), EC 1.1.1.41, 1.1.1.42, 4.1.1.-
   H(+) + oxalatosuccinate(3-) ⇌ CO(2) + 2-oxoglutarate  (intracellular)
   Genes: APE_0689_1 or MetaCyc_GJD6_505_MONOMER
   KEGG R00268

2. 2-oxoglutarate:ferredoxin oxidoreductase (decarboxylating), EC 1.2.7.3
   2 H(+) + CO(2) + 2 reduced ferredoxin + succinyl-CoA(5-) ⇌ CoA + 2 oxidized ferredoxin + 2-oxoglutarate  (intracellular)
   Genes: APE_RS04975 [APE_1472] or APE_1473_1 or APE_2126_1 or APE_RS07140 [APE_2128] or APE_1669_1
   KEGG R01197

3. Isocitrate:NAD+ oxidoreductase (decarboxylating), EC 1.1.1.286, 1.1.1.41
   NAD(+) + isocitrate(3-) ⇌ NADH(2-) + CO(2) + 2-oxoglutarate  (intracellular)
   Genes: APE_0689_1
   KEGG R00709

4. R00621, EC 1.2.4.2
   2 H(+) + 2-oxoglutarate + Thiamine diphosphate ⇌ CO(2) + 3-Carboxy-1-hydroxypropyl-ThPP  (intracellular)
   Genes: APE_RS04975 [APE_1472] or APE_1473_1 or APE_1669_1 or APE_2126_1 or APE_RS07140 [APE_2128]
   KEGG R00621

5. R03316, EC 1.2.4.2
   [Dihydrolipoyllysine-residue succinyltransferase] S-succinyldihydrolipoyllysine + Thiamine diphosphate ⇌ 3-Carboxy-1-hydroxypropyl-ThPP + Enzyme N6-(lipoyl)lysine  (intracellular)
   Genes: APE_RS04975 [APE_1472] or APE_1473_1 or APE_1669_1 or APE_2126_1 or APE_RS07140 [APE_2128]
   KEGG R03316

6. R03270, EC 1.2.4.1
   H(+) + [Dihydrolipoyllysine-residue acetyltransferase] S-acetyldihydrolipoyllysine + Thiamine diphosphate ⇌ 2-Hydroxyethyl-ThPP + Enzyme N6-(lipoyl)lysine  (intracellular)
   Genes: APE_RS05630 [APE_1674] or APE_1677_1 or APE_1669_1 or APE_RS05625 [APE_1671]
   KEGG R03270

7. pyruvate:thiamin diphosphate acetaldehydetransferase (decarboxylating), EC 1.2.4.1, 2.2.1.6, 4.1.1.1
   H(+) + H(+) + pyruvate + Thiamine diphosphate ⇌ CO(2) + 2-Hydroxyethyl-ThPP  (intracellular)
   Genes: APE_RS05630 [APE_1674] or APE_1677_1 or APE_RS08395 [APE_2509] or APE_1669_1 or APE_RS05625 [APE_1671] or MetaCyc_GJD6_1134_MONOMER or MetaCyc_GJD6_1135_MONOMER
   KEGG R00014

8. ATP:oxaloacetate carboxy-lyase (transphosphorylating;phosphoenolpyruvate-forming), EC 4.1.1.49
   CO(2) + ADP + phosphoenolpyruvate ⇌ ATP + oxaloacetate  (intracellular)
   Genes: APE_0033_1 or MetaCyc_GJD6_19_MONOMER
   KEGG R00341

9. acetyl-CoA:oxaloacetate C-acetyltransferase (thioester-hydrolysing), EC 2.3.3.1, 2.3.3.3, 4.1.3.7
   H2O + acetyl-CoA(4-) + oxaloacetate ⇌ H(+) + CoA + citrate  (intracellular)
   Genes: APE_RS05745 [APE_1713] or APE_RS01190 [APE_0311] or MetaCyc_GJD6_1157_MONOMER
   KEGG R00351

10. citrate hydro-lyase (cis-aconitate-forming), EC 4.2.1.3, 4.2.1.4
   H2O + cis-aconitate(3-) ⇌ citrate  (intracellular)
   Genes: APE_1618_1 or MetaCyc_GJD6_1410_MONOMER or MetaCyc_GJD6_1411_MONOMER or MetaCyc_GJD6_1103_MONOMER
   KEGG R01325

11. acetyl-CoA:oxaloacetate C-acetyltransferase [(pro-S)-carboxymethyl-forming, ADP-phosphorylating], EC 2.3.3.8, 4.1.3.6
   CoA + citrate + ATP ⇌ acetyl-CoA(4-) + oxaloacetate + ADP + phosphate  (intracellular)
   Genes: APE_RS05745 [APE_1713] or APE_RS01190 [APE_0311]
   KEGG R00352

12. acetyl-CoA:enzyme N6-(dihydrolipoyl)lysine S-acetyltransferase, EC 2.3.1.12
   dihydrolipoylprotein + acetyl-CoA(4-) ⇌ CoA + [Dihydrolipoyllysine-residue acetyltransferase] S-acetyldihydrolipoyllysine  (intracellular)
   Genes: APE_RS05625 [APE_1671] or APE_1669_1 or APE_RS05630 [APE_1674] or APE_1677_1
   KEGG R02569

13. pyruvate:ferredoxin 2-oxidoreductase (CoA-acetylating), EC 1.2.7.-, 1.2.7.1
   H(+) + CO(2) + reduced ferredoxin + acetyl-CoA(4-) ⇌ CoA + oxidized ferredoxin + pyruvate  (intracellular)
   Genes: APE_1669_1 or APE_RS05625 [APE_1671] or APE_RS05630 [APE_1674] or APE_1677_1
   KEGG R01196

14. (S)-malate:NAD+ oxidoreductase, EC 1.1.1.299, 1.1.1.37, 1.1.1.38
   H(+) + NADH(2-) + oxaloacetate ⇌ NAD(+) + (S)-malate  (intracellular)
   Genes: APE_0672_1 or MetaCyc_GJD6_489_MONOMER
   KEGG R00342

15. (S)-malate hydro-lyase (fumarate-forming), EC 4.2.1.2
   H2O + fumarate(2-) ⇌ (S)-malate  (intracellular)
   Genes: APE_1816_1 or MetaCyc_GJD6_1224_MONOMER
   KEGG R01082

16. enzyme N6-(dihydrolipoyl)lysine:NAD+ oxidoreductase, EC 1.8.1.4
   H(+) + NADH(2-) + Enzyme N6-(lipoyl)lysine ⇌ dihydrolipoylprotein + NAD(+)  (intracellular)
   Genes: APE_1669_1 or APE_RS04975 [APE_1472] or APE_1473_1 or APE_2126_1 or APE_RS07140 [APE_2128] or APE_RS05625 [APE_1671] or APE_RS05630 [APE_1674] or APE_1677_1
   KEGG R07618

17. succinyl-CoA:enzyme N6-(dihydrolipoyl)lysine S-succinyltransferase, EC 2.3.1.61
   dihydrolipoylprotein + succinyl-CoA(5-) ⇌ CoA + [Dihydrolipoyllysine-residue succinyltransferase] S-succinyldihydrolipoyllysine  (intracellular)
   Genes: APE_RS04975 [APE_1472] or APE_1473_1 or APE_1669_1 or APE_2126_1 or APE_RS07140 [APE_2128]
   KEGG R02570

18. GTP:oxaloacetate carboxy-lyase (adding GTP;phosphoenolpyruvate-forming), EC 4.1.1.32
   H(+) + oxaloacetate + GTP ⇌ CO(2) + GDP(2-) + phosphoenolpyruvate  (intracellular)
   Genes: APE_0033_1
   KEGG R00431

19. ITP:oxaloacetate carboxy-lyase (adding ITP; phosphoenolpyruvate-forming), EC 4.1.1.32, 4.1.1.49
   H(+) + CO(2) + phosphoenolpyruvate + IDP ⇌ ITP(3-) + oxaloacetate  (intracellular)
   Genes: APE_0033_1
   KEGG R00726

20. Succinate:CoA ligase (IDP-forming), EC 6.2.1.4
   H(+) + phosphate + IDP + succinyl-CoA(5-) ⇌ CoA + succinate(2-) + ITP(3-)  (intracellular)
   Genes: APE_1065_1 or APE_1072_1
   KEGG R00727

21. Succinate:CoA ligase (ADP-forming), EC 6.2.1.4, 6.2.1.5
   ADP + phosphate + succinyl-CoA(5-) ⇌ CoA + succinate(2-) + ATP  (intracellular)
   Genes: APE_1065_1 or APE_1072_1
   KEGG R00405

22. Succinate:CoA ligase (GDP-forming), EC 6.2.1.4
   H(+) + CoA + succinate(2-) + GTP ⇌ GDP(2-) + phosphate + succinyl-CoA(5-)  (intracellular)
   Genes: APE_1065_1 or APE_1072_1
   KEGG R00432

23. Succinate:ubiquinone oxidoreductase, EC 1.3.5.1
   succinate(2-) + Ubiquinone ⇌ Ubiquinol + fumarate(2-)  (intracellular)
   Genes: APE_RS03420 [APE_0946] or APE_RS03425 [APE_0947] or APE_0948_1 or APE_0950_1
   KEGG R02164

24. Isocitrate:NADP+ oxidoreductase, EC 1.1.1.42
   H(+) + oxalatosuccinate(3-) + NADPH ⇌ NADP(+) + isocitrate(3-)  (intracellular)
   Genes: APE_0689_1
   KEGG R01899

25. isocitrate hydro-lyase (cis-aconitate-forming), EC 4.2.1.3
   H2O + cis-aconitate(3-) ⇌ isocitrate(3-)  (intracellular)
   Genes: APE_1618_1
   KEGG R01900

Subsystem: Citrate cycle (TCA cycle)